Gut microbiome atlas model msp_1024: Lysine degradation
Organism: uncultured Selenomonadales bacterium RUG048 (metagenomic species pangenome msp_1024)
5 reactions.
The model file names no subsystems; reactions are grouped by the subsystem or pathway that their identifiers have in BiGG, VMH, KEGG or MetaCyc, so a group may be only a fragment of its pathway.

1. L-Lysine carboxy-lyase, EC 4.1.1.18
   L-Lysine + H+ -> CO2 + Cadaverine  (cytosol)

2. Butanoyl-CoA:acetoacetate CoA-transferase, EC 2.8.3.9
   Butyryl-CoA + Acetoacetate <-> Butyrate + Acetoacetyl-CoA  (cytosol)

3. 4-Trimethylammoniobutanal:NAD+ 1-oxidoreductase, EC 1.2.1.3, 1.2.1.47
   H2O + NAD + 4-Trimethylammoniobutanal -> NADH + 2 H+ + gamma-butyrobetaine  (cytosol)

4. 5,10-Methylenetetrahydrofolate:glycine hydroxymethyltransferase, EC 2.1.2.1, 4.1.2.-
   Glycine + 4-Trimethylammoniobutanal <-> 3-Hydroxy-N6,N6,N6-trimethyl-L-lysine  (cytosol)

5. D-Lysine:2-oxocarboxylate aminotransferase, EC 2.6.1.21
   D-Lysine + 2-Oxo acid <-> H+ + 2-Oxo-6-aminocaproate + D-Amino acid  (cytosol)